L-tryptophan biosynthesis in Paecilomyces variotii No. 5

Class: Amino-acid biosynthesis. Proteins placed by automatic annotation (unreviewed entries).

Sub-pathway: L-tryptophan from chorismate
Step 4 of 5: indole-3-glycerol-phosphate synthase (EC 4.1.1.48); phosphoribosylanthranilate isomerase (EC 5.3.1.24); anthranilate synthase (EC 4.1.3.27). Genes: PVAR5_7073 (V5G8S1)
  1-(2-carboxyphenylamino)-1-deoxy-D-ribulose 5-phosphate + H(+) = (1S,2R)-1-C-(indol-3-yl)glycerol 3-phosphate + CO2 + H2O [RHEA:23476]
  N-(5-phospho-beta-D-ribosyl)anthranilate = 1-(2-carboxyphenylamino)-1-deoxy-D-ribulose 5-phosphate [RHEA:21540]
  chorismate + L-glutamine = anthranilate + pyruvate + L-glutamate + H(+) [RHEA:21732]
Step 5 of 5: tryptophan synthase (EC 4.2.1.20). Genes: PVAR5_1029 (V5FKW8)
  (1S,2R)-1-C-(indol-3-yl)glycerol 3-phosphate + L-serine = D-glyceraldehyde 3-phosphate + L-tryptophan + H2O [RHEA:10532]

Not placed at a step:
Other members. Genes: PVAR5_1605 (V5HTX1)
